# Lysine biosynthesis - Rossellomorea aquimaris
KEGG pathway raz00300
Organism: Rossellomorea aquimaris (Prokaryotes > Bacteria > Bacilli > Rossellomorea)
Projected from a reference pathway through KEGG orthologs, so not all of it need apply to this organism.
Class: Metabolism > Amino acid metabolism

## Lysine biosynthesis, acetyl-DAP pathway, aspartate => lysine (module M00525, complete in this genome)
(1) L-Aspartate => 4-Phospho-L-aspartate. ATP + L-Aspartate <=> ADP + 4-Phospho-L-aspartate (R00480, EC 2.7.2.4). Catalysed by aspartate kinase: dapG (U9J35_10150), U9J35_16420, U9J35_19450, U9J35_19515.
(2) 4-Phospho-L-aspartate => L-Aspartate 4-semialdehyde. L-Aspartate 4-semialdehyde + Orthophosphate + NADP+ <=> 4-Phospho-L-aspartate + NADPH + H+ (R02291, EC 1.2.1.11). Catalysed by aspartate-semialdehyde dehydrogenase: asd (U9J35_10145).
(3) L-Aspartate 4-semialdehyde => (2S,4S)-4-Hydroxy-2,3,4,5-tetrahydrodipicolinate. L-Aspartate 4-semialdehyde + Pyruvate <=> (2S,4S)-4-Hydroxy-2,3,4,5-tetrahydrodipicolinate + H2O (R10147, EC 4.3.3.7). Catalysed by 4-hydroxy-tetrahydrodipicolinate synthase: dapA (U9J35_10155).
(4) (2S,4S)-4-Hydroxy-2,3,4,5-tetrahydrodipicolinate => 2,3,4,5-Tetrahydrodipicolinate. 2,3,4,5-Tetrahydrodipicolinate + NAD+ + H2O <=> (2S,4S)-4-Hydroxy-2,3,4,5-tetrahydrodipicolinate + NADH + H+ (R04198, EC 1.17.1.8). Catalysed by 4-hydroxy-tetrahydrodipicolinate reductase: dapB (U9J35_14115). Alternatively: 2,3,4,5-Tetrahydrodipicolinate + NADP+ + H2O <=> (2S,4S)-4-Hydroxy-2,3,4,5-tetrahydrodipicolinate + NADPH + H+ (R04199, EC 1.17.1.8). Catalysed by 4-hydroxy-tetrahydrodipicolinate reductase: dapB.
(5) 2,3,4,5-Tetrahydrodipicolinate => N-Acetyl-L-2-amino-6-oxopimelate. 2,3,4,5-Tetrahydrodipicolinate + Acetyl-CoA + H2O <=> N-Acetyl-L-2-amino-6-oxopimelate + CoA (R04364, EC 2.3.1.89). Catalysed by tetrahydrodipicolinate N-acetyltransferase: dapD (U9J35_08930).
(6) N-Acetyl-L-2-amino-6-oxopimelate => N6-Acetyl-LL-2,6-diaminoheptanedioate. N6-Acetyl-LL-2,6-diaminoheptanedioate + 2-Oxoglutarate <=> N-Acetyl-L-2-amino-6-oxopimelate + L-Glutamate (R04467, EC 2.6.1.-). Catalysed by aminotransferase: U9J35_08815.
(7) N6-Acetyl-LL-2,6-diaminoheptanedioate <=> LL-2,6-Diaminoheptanedioate. N6-Acetyl-LL-2,6-diaminoheptanedioate + H2O <=> Acetate + LL-2,6-Diaminoheptanedioate (R02733, EC 3.5.1.47). Catalysed by N-acetyldiaminopimelate deacetylase: U9J35_08935.
(8) LL-2,6-Diaminoheptanedioate <=> meso-2,6-Diaminoheptanedioate (R02735, EC 5.1.1.7). Catalysed by diaminopimelate epimerase: dapF (U9J35_13345).
(9) meso-2,6-Diaminoheptanedioate => L-Lysine. meso-2,6-Diaminoheptanedioate <=> L-Lysine + CO2 (R00451, EC 4.1.1.20). Catalysed by diaminopimelate decarboxylase: lysA (U9J35_05620), lysA (U9J35_14525).

## Lysine biosynthesis, succinyl-DAP pathway, aspartate => lysine (module M00016, partly present)
(1) L-Aspartate => 4-Phospho-L-aspartate. Reaction R00480 (dapG, U9J35_16420, U9J35_19450, U9J35_19515), as in step 1 of module M00525.
(2) 4-Phospho-L-aspartate => L-Aspartate 4-semialdehyde. Reaction R02291 (asd), as in step 2 of module M00525.
(3) L-Aspartate 4-semialdehyde => (2S,4S)-4-Hydroxy-2,3,4,5-tetrahydrodipicolinate. Reaction R10147 (dapA), as in step 3 of module M00525.
(4) (2S,4S)-4-Hydroxy-2,3,4,5-tetrahydrodipicolinate => 2,3,4,5-Tetrahydrodipicolinate. Reaction R04198 (dapB), as in step 4 of module M00525. Alternatively: Reaction R04199 (dapB), as in step 4 of module M00525.
(5) 2,3,4,5-Tetrahydrodipicolinate => N-Succinyl-2-L-amino-6-oxoheptanedioate. Reaction R04365. No gene is listed for this step.
(6) N-Succinyl-2-L-amino-6-oxoheptanedioate <=> N-Succinyl-LL-2,6-diaminoheptanedioate. N-Succinyl-LL-2,6-diaminoheptanedioate + 2-Oxoglutarate <=> N-Succinyl-2-L-amino-6-oxoheptanedioate + L-Glutamate (R04475, EC 2.6.1.17). Catalysed by acetylornithine/N-succinyldiaminopimelate aminotransferase: U9J35_01865.
(7) N-Succinyl-LL-2,6-diaminoheptanedioate => LL-2,6-Diaminoheptanedioate. N-Succinyl-LL-2,6-diaminoheptanedioate + H2O <=> Succinate + LL-2,6-Diaminoheptanedioate (R02734, EC 3.5.1.18). Catalysed by succinyl-diaminopimelate desuccinylase: pepV (U9J35_17985).
(8) LL-2,6-Diaminoheptanedioate <=> meso-2,6-Diaminoheptanedioate. Reaction R02735 (dapF), as in step 8 of module M00525.
(9) meso-2,6-Diaminoheptanedioate => L-Lysine. Reaction R00451 (lysA), as in step 9 of module M00525.

## Further reactions
  meso-2,6-Diaminoheptanedioate => UDP-N-acetylmuramoyl-L-alanyl-gamma-D-glutamyl-meso-2,6-diaminopimelate. ATP + UDP-N-acetylmuramoyl-L-alanyl-D-glutamate + meso-2,6-Diaminoheptanedioate <=> ADP + Orthophosphate + UDP-N-acetylmuramoyl-L-alanyl-gamma-D-glutamyl-meso-2,6-diaminopimelate (R02788, EC 6.3.2.13). Catalysed by UDP-N-acetylmuramoyl-L-alanyl-D-glutamate--2,6-diaminopimelate ligase: U9J35_09410.
  UDP-N-acetylmuramoyl-L-alanyl-gamma-D-glutamyl-meso-2,6-diaminopimelate => UDP-N-acetylmuramoyl-L-alanyl-D-glutamyl-6-carboxy-L-lysyl-D-alanyl-D-alanine. ATP + UDP-N-acetylmuramoyl-L-alanyl-gamma-D-glutamyl-meso-2,6-diaminopimelate + D-Alanyl-D-alanine <=> ADP + Orthophosphate + UDP-N-acetylmuramoyl-L-alanyl-D-glutamyl-6-carboxy-L-lysyl-D-alanyl-D-alanine (R04617, EC 6.3.2.10). Catalysed by UDP-N-acetylmuramoyl-tripeptide--D-alanyl-D-alanine ligase: murF (U9J35_01270), murF (U9J35_18505), U9J35_18510, murF (U9J35_18515), murF (U9J35_18535).
  L-Homoserine <=> L-Aspartate 4-semialdehyde. L-Homoserine + NAD+ <=> L-Aspartate 4-semialdehyde + NADH + H+ (R01773, EC 1.1.1.3). Catalysed by homoserine dehydrogenase: U9J35_02435, U9J35_19520.
  L-Homoserine <=> L-Aspartate 4-semialdehyde. L-Homoserine + NADP+ <=> L-Aspartate 4-semialdehyde + NADPH + H+ (R01775, EC 1.1.1.3). Catalysed by homoserine dehydrogenase: U9J35_02435, U9J35_19520.

## Compounds on the reference map, across all species
Acetyl-CoA; 2-Oxoglutarate; L-Lysine; L-Aspartate; L-Homoserine; 2-Oxoadipate; L-Aspartate 4-semialdehyde; N6-(L-1,3-Dicarboxypropyl)-L-lysine; LL-2,6-Diaminoheptanedioate; meso-2,6-Diaminoheptanedioate; L-2-Aminoadipate; (R)-2-Hydroxybutane-1,2,4-tricarboxylate; 4-Phospho-L-aspartate; L-2-Amino-6-oxoheptanedioate; 2,3,4,5-Tetrahydrodipicolinate; (Z)-But-1-ene-1,2,4-tricarboxylate; L-2-Aminoadipate 6-semialdehyde; N6-Acetyl-LL-2,6-diaminoheptanedioate; N-Succinyl-LL-2,6-diaminoheptanedioate; N-Succinyl-2-L-amino-6-oxoheptanedioate; UDP-N-acetylmuramoyl-L-alanyl-gamma-D-glutamyl-meso-2,6-diaminopimelate; UDP-N-acetylmuramoyl-L-alanyl-D-glutamyl-6-carboxy-L-lysyl-D-alanyl-D-alanine; alpha-Aminoadipoyl-S-acyl enzyme; N-Acetyl-L-2-amino-6-oxopimelate; L-2-Aminoadipate adenylate; Homoisocitrate; L-Pyrrolysine; LysW-gamma-L-alpha-aminoadipate; LysW-gamma-L-alpha-aminoadipyl 6-phosphate; LysW-gamma-L-alpha-aminoadipate 6-semialdehyde; LysW-gamma-L-lysine; (2S,4S)-4-Hydroxy-2,3,4,5-tetrahydrodipicolinate; (2R,3R)-3-Methylornithine; (2R,3R)-3-Methylornithinyl-N6-lysine; (2R,3R)-3-Methylglutamyl-5-semialdehyde-N6-lysine

## Modules complete in this genome
  Lysine biosynthesis, acetyl-DAP pathway, aspartate => lysine (M00525)

## Related pathways
  Glycolysis / Gluconeogenesis; Citrate cycle (TCA cycle); Alanine, aspartate and glutamate metabolism; Glycine, serine and threonine metabolism; Lysine degradation; Peptidoglycan biosynthesis; Pyruvate metabolism
